Ligand: LGALS3BP
Organism: Ovis aries

Receptors in cell-cell communication lists:
ENSOARG00020009968: listed by ConnectomeDB2025; inferred from the human pair; PMID 25320078
ENSOARG00020010216: listed by ConnectomeDB2025; inferred from the human pair; PMID 25320078
ENSOARG00020010515: listed by ConnectomeDB2025; inferred from the human pair; PMID 25320078
ENSOARG00020012572: listed by ConnectomeDB2025; inferred from the human pair; PMID 25320078
ITGB1 (Integrin beta-1): listed by ConnectomeDB2025; inferred from the human pair; PMID 9501082